# Predicted complex FOXP1-FOXP2-FOXP3-FOXP4
Organism: Homo sapiens
Complex Portal accession: CPX-11845

Components:
- FOXP2 (Forkhead box protein P2, UniProt O15409)
- FOXP4 (Forkhead box protein P4, UniProt Q8IVH2)
- FOXP3 (Forkhead box protein P3, UniProt Q9BZS1)
- FOXP1 (Forkhead box protein P1, UniProt Q9H334)

hu.MAP: huMAP3_03044.1
Evidence: machine learning method evidence used in automatic assertion (ECO:0008004)